Organism: Flavimobilis soli. Proteins placed by automatic annotation (unreviewed entries).

Sub-pathway: isopentenyl diphosphate from 1-deoxy-D-xylulose 5-phosphate
Step 1 of 6: 1-deoxy-D-xylulose-5-phosphate reductoisomerase (EC 1.1.1.267). Genes: dxr (ATL41_0654, A0A2A9EAV8)
  2-C-methyl-D-erythritol 4-phosphate + NADP(+) = 1-deoxy-D-xylulose 5-phosphate + NADPH + H(+) [RHEA:13717]
Step 2 of 6: 2-C-methyl-D-erythritol 4-phosphate cytidylyltransferase (EC 2.7.7.60). Genes: ispD (ATL41_2381, A0A2A9EFC0)
  2-C-methyl-D-erythritol 4-phosphate + CTP + H(+) = 4-CDP-2-C-methyl-D-erythritol + diphosphate [RHEA:13429]
Step 3 of 6: 4-(cytidine 5'-diphospho)-2-C-methyl-D-erythritol kinase (EC 2.7.1.148). Genes: ispE (ATL41_2256, A0A2A9EG46)
  4-CDP-2-C-methyl-D-erythritol + ATP = 4-CDP-2-C-methyl-D-erythritol 2-phosphate + ADP + H(+) [RHEA:18437]
Step 4 of 6: 2-C-methyl-D-erythritol 2,4-cyclodiphosphate synthase (EC 4.6.1.12). Genes: ispF (ATL41_2101, A0A2A9EEK4)
  4-CDP-2-C-methyl-D-erythritol 2-phosphate = 2-C-methyl-D-erythritol 2,4-cyclic diphosphate + CMP [RHEA:23864]
Step 5 of 6: (E)-4-hydroxy-3-methylbut-2-enyl-diphosphate synthase (flavodoxin) (EC 1.17.7.3). Genes: ispG (ATL41_0652, A0A2A9EBL9)
  (2E)-4-hydroxy-3-methylbut-2-enyl diphosphate + oxidized [flavodoxin] + H2O + 2 H(+) = 2-C-methyl-D-erythritol 2,4-cyclic diphosphate + reduced [flavodoxin] [RHEA:43604]
Step 6 of 6: 4-hydroxy-3-methylbut-2-enyl diphosphate reductase (EC 1.17.7.4). Genes: ispH (ATL41_0893, A0A2A9ED46)
  dimethylallyl diphosphate + 2 oxidized [2Fe-2S]-[ferredoxin] + H2O = (2E)-4-hydroxy-3-methylbut-2-enyl diphosphate + 2 reduced [2Fe-2S]-[ferredoxin] + 2 H(+) [RHEA:24825]
  isopentenyl diphosphate + 2 oxidized [2Fe-2S]-[ferredoxin] + H2O = (2E)-4-hydroxy-3-methylbut-2-enyl diphosphate + 2 reduced [2Fe-2S]-[ferredoxin] + 2 H(+) [RHEA:24488]

Pathway: isopentenyl diphosphate biosynthesis via DXP pathway (isoprenoid biosynthesis) in Flavimobilis soli.
